A KEGG organism pathway
Organism: Acinetobacter sp. BHS4 (Prokaryotes > Bacteria > other Gammaproteobacteria > Acinetobacter)
The steps and any description are KEGG's general ones. This genome's genes are matched to them by orthology.

[Reaction sequence 1]
1. Acetyl-CoA + Oxaloacetate <=> Citrate. Citrate + CoA <=> Acetyl-CoA + H2O + Oxaloacetate (R00351, EC 2.3.3.1, 2.3.3.5). Catalysed by citrate synthase: gltA (KIP84_03985); 2-methylcitrate synthase: prpC (KIP84_18170).
2. Citrate <=> cis-Aconitate. Citrate <=> cis-Aconitate + H2O (R01325, EC 4.2.1.3). Catalysed by aconitate hydratase 2 / 2-methylisocitrate dehydratase: KIP84_06670; aconitate hydratase A / 2-methylisocitrate dehydratase: acnA (KIP84_15815).
3. cis-Aconitate <=> Isocitrate. Isocitrate <=> cis-Aconitate + H2O (R01900, EC 4.2.1.3). Catalysed by aconitate hydratase 2 / 2-methylisocitrate dehydratase: KIP84_06670; aconitate hydratase A / 2-methylisocitrate dehydratase: acnA.
4. Isocitrate => Glyoxylate. Isocitrate <=> Succinate + Glyoxylate (R00479, EC 4.1.3.1). Catalysed by isocitrate/methylisocitrate lyase: KIP84_13450.
5. Acetyl-CoA + Glyoxylate <=> (S)-Malate. (S)-Malate + CoA <=> Acetyl-CoA + H2O + Glyoxylate (R00472, EC 2.3.3.9). Catalysed by malate synthase: KIP84_09545.
6. (S)-Malate <=> Oxaloacetate. (S)-Malate + NAD+ <=> Oxaloacetate + NADH + H+ (R00342, EC 1.1.1.37). Catalysed by malate dehydrogenase: KIP84_02495.

[Further reactions]
  Acetyl-CoA => Acetoacetyl-CoA. 2 Acetyl-CoA <=> CoA + Acetoacetyl-CoA (R00238, EC 2.3.1.9). Catalysed by acetyl-CoA C-acetyltransferase: KIP84_03160, KIP84_03205, KIP84_07065, KIP84_08985.
  Propanoyl-CoA => (S)-Methylmalonyl-CoA. ATP + Propanoyl-CoA + HCO3- <=> ADP + Orthophosphate + (S)-Methylmalonyl-CoA (R01859, EC 6.4.1.3). Catalysed by acetyl-CoA/propionyl-CoA/long-chain acyl-CoA carboxylase, biotin carboxylase, biotin carboxyl carrier protein: KIP84_11240.
  2-Phosphoglycolate => Glycolate. 2-Phosphoglycolate + H2O <=> Glycolate + Orthophosphate (R01334, EC 3.1.3.18). Catalysed by phosphoglycolate phosphatase: KIP84_00415, KIP84_14435, KIP84_16560, KIP84_17230.
  Hydrogen peroxide => Oxygen. 2 Hydrogen peroxide <=> Oxygen + 2 H2O (R00009, EC 1.11.1.6). Catalysed by catalase: katE (KIP84_10550), KIP84_11445.
  Glycine => L-Serine. 5,10-Methylenetetrahydrofolate + Glycine + H2O <=> Tetrahydrofolate + L-Serine (R00945, EC 2.1.2.1). Catalysed by glycine hydroxymethyltransferase: KIP84_05735.
  Hydroxypyruvate => D-Glycerate. D-Glycerate + NAD+ <=> Hydroxypyruvate + NADH + H+ (R01388, EC 1.1.1.81). Catalysed by glyoxylate/hydroxypyruvate/2-ketogluconate reductase: KIP84_06045.
  Hydroxypyruvate => D-Glycerate. D-Glycerate + NADP+ <=> Hydroxypyruvate + NADPH + H+ (R01392, EC 1.1.1.79, 1.1.1.81). Catalysed by glyoxylate/hydroxypyruvate/2-ketogluconate reductase: KIP84_06045.
  Glycine => Ammonia. Glycine + Tetrahydrofolate + NAD+ <=> 5,10-Methylenetetrahydrofolate + Ammonia + CO2 + NADH + H+ (R01221, EC 1.4.1.27). Catalysed by dihydrolipoyl dehydrogenase: KIP84_02750, lpdA (KIP84_04035), lpdA (KIP84_09080); glycine cleavage system H protein: gcvH (KIP84_09790).
  Glycolate <=> Glyoxylate. Glycolate + NADP+ <=> Glyoxylate + NADPH + H+ (R00465, EC 1.1.1.79). Catalysed by glyoxylate/hydroxypyruvate/2-ketogluconate reductase: KIP84_06045.
  L-Glutamate => L-Glutamine. ATP + L-Glutamate + Ammonia <=> ADP + Orthophosphate + L-Glutamine (R00253, EC 6.3.1.2). Catalysed by glutamine synthetase: glnA (KIP84_05505).
  Hydroxypyruvate <=> 2-Hydroxy-3-oxopropanoate (R01394, EC 5.3.1.22). Catalysed by hydroxypyruvate isomerase: KIP84_15555.
  D-Glycerate <=> 2-Hydroxy-3-oxopropanoate. D-Glycerate + NAD+ <=> 2-Hydroxy-3-oxopropanoate + NADH + H+ (R01745, EC 1.1.1.60). Catalysed by 2-hydroxy-3-oxopropionate reductase: KIP84_08500.
  D-Glycerate <=> 2-Hydroxy-3-oxopropanoate. D-Glycerate + NADP+ <=> 2-Hydroxy-3-oxopropanoate + NADPH + H+ (R01747, EC 1.1.1.60). Catalysed by 2-hydroxy-3-oxopropionate reductase: KIP84_08500.
  D-Glycerate => 2-Phospho-D-glycerate. D-Glycerate + ATP <=> 2-Phospho-D-glycerate + ADP (R08572, EC 2.7.1.165). Catalysed by glycerate 2-kinase: KIP84_04385.
  Acetate => Acetyl-CoA. ATP + Acetate + CoA <=> AMP + Diphosphate + Acetyl-CoA (R00235, EC 6.2.1.1). Catalysed by acetyl-CoA synthetase: acs (KIP84_00880), KIP84_18005.
  (R,R)-Tartaric acid <=> Oxaloacetate. (R,R)-Tartaric acid <=> Oxaloacetate + H2O (R00339, EC 4.2.1.32). Catalysed by L(+)-tartrate dehydratase alpha subunit: ttdA (KIP84_12805); L(+)-tartrate dehydratase beta subunit: ttdB (KIP84_12810).
  4-Hydroxy-2-oxoglutarate <=> Pyruvate + Glyoxylate (R00470, EC 4.1.3.42). Catalysed by 2-dehydro-3-deoxyphosphogluconate aldolase / (4S)-4-hydroxy-2-oxoglutarate aldolase: eda (KIP84_16135).
  N-Formylderivatives => Formate. 10-Formyltetrahydrofolate + H2O <=> Formate + Tetrahydrofolate (R00944, EC 3.5.1.10). Catalysed by formyltetrahydrofolate deformylase: purU (KIP84_16310).
  meso-Tartaric acid <=> 2-Hydroxy-3-oxosuccinate. meso-Tartaric acid + NAD+ <=> 2-Hydroxy-3-oxosuccinate + NADH + H+ (R02545, EC 1.1.1.93). Catalysed by tartrate dehydrogenase/decarboxylase / D-malate dehydrogenase: KIP84_14295.
  (R,R)-Tartaric acid <=> 2-Hydroxy-3-oxosuccinate. (R,R)-Tartaric acid + NAD+ <=> 2-Hydroxy-3-oxosuccinate + NADH + H+ (R06180, EC 1.1.1.93). Catalysed by tartrate dehydrogenase/decarboxylase / D-malate dehydrogenase: KIP84_14295.

[Compounds on the reference map, across all species]
Oxygen; CO2; Ammonia; Pyruvate; Acetyl-CoA; L-Glutamate; 2-Oxoglutarate; Hydrogen peroxide; Acetate; Oxaloacetate; Glycine; Succinate; Glyoxylate; L-Aspartate; Formate; L-Glutamine; L-Serine; Succinyl-CoA; Propanoyl-CoA; Glycerone phosphate; Butanoyl-CoA; (S)-Malate; Citrate; Glycolate; Hydroxypyruvate; 3-Phospho-D-glycerate; Oxalate; D-Glycerate; Glycolaldehyde; Isocitrate; Oxalyl-CoA; Acetoacetyl-CoA; cis-Aconitate; meso-Tartaric acid; 2-Phospho-D-glycerate; (S)-Methylmalonyl-CoA; Formyl-CoA; Crotonoyl-CoA; Pentanoyl-CoA; (R,R)-Tartaric acid; Dihydroxyfumarate; 2-Phosphoglycolate; 4-Hydroxy-2-oxoglutarate; 2-Hydroxy-3-oxopropanoate; D-Ribulose 1,5-bisphosphate; (R)-Methylmalonyl-CoA; Ethylene glycol; Mesaconate; 3-Ethylmalate; 3-Oxalomalate; 3-Propylmalate; Formyl phosphate; 2-Hydroxy-3-oxoadipate; 2-Hydroxy-3-oxosuccinate; trans-2,3-Epoxysuccinate; (R)-3-Hydroxybutanoyl-CoA; L-threo-3-Methylaspartate; L-Malyl-CoA; Iminoaspartate; L-erythro-3-Methylmalyl-CoA; 2-Methylfumaryl-CoA; N-Formylderivatives; (2S)-Ethylmalonyl-CoA; (2S)-Methylsuccinyl-CoA; D-erythro-3-Hydroxyaspartate; (2R)-Ethylmalonyl-CoA; D-Ribulose 1-phosphate

The pathway described above: Glyoxylate and dicarboxylate metabolism - Acinetobacter sp. BHS4
KEGG pathway acie00630
Class: Metabolism > Carbohydrate metabolism

[Modules complete in this genome]
  Glyoxylate cycle (M00012)

[Related pathways]
  Glycolysis / Gluconeogenesis; Citrate cycle (TCA cycle); Pentose phosphate pathway; Ascorbate and aldarate metabolism; Fatty acid degradation; Purine metabolism; Alanine, aspartate and glutamate metabolism; Glycine, serine and threonine metabolism; Cysteine and methionine metabolism; Pyruvate metabolism; Carbon fixation by Calvin cycle; Vitamin B6 metabolism; Nitrogen metabolism
